A KEGG organism pathway
Organism: Heliomicrobium modesticaldum (Prokaryotes > Bacteria > Clostridia > Heliomicrobium)
Derived from the reference map by orthology, which does not show that the pathway is active here.

## Reaction sequence 1 (genes listed for only part of it)
Step 1: Chorismate => 3-[(1-Carboxyvinyl)oxy]benzoate. Chorismate <=> 3-[(1-Carboxyvinyl)oxy]benzoate + H2O (R10666, EC 4.2.1.151). Catalysed by chorismate dehydratase: HM1_1948.
Step 2: 3-[(1-Carboxyvinyl)oxy]benzoate => 6-Amino-6-deoxyfutalosine. S-Adenosyl-L-methionine + 3-[(1-Carboxyvinyl)oxy]benzoate + H2O <=> 6-Amino-6-deoxyfutalosine + L-Methionine + HCO3- (R10667, EC 2.5.1.120). Catalysed by aminodeoxyfutalosine synthase: HM1_1947.
Step 3: 6-Amino-6-deoxyfutalosine => Dehypoxanthine futalosine. Reaction R10668. No gene is listed for this step.
Step 4: Dehypoxanthine futalosine => Cyclic dehypoxanthine futalosine. Dehypoxanthine futalosine + S-Adenosyl-L-methionine <=> Cyclic dehypoxanthine futalosine + 5'-Deoxyadenosine + L-Methionine (R08588, EC 1.21.98.1). Catalysed by cyclic dehypoxanthinyl futalosine synthase: HM1_1949.
Step 5: Cyclic dehypoxanthine futalosine => 1,4-Dihydroxy-6-naphthoate. Reaction R08589. No gene is listed for this step.

## Further reactions
- 4-Hydroxybenzoate + all-trans-Polyprenyl diphosphate => 4-Hydroxy-3-polyprenylbenzoate. all-trans-Polyprenyl diphosphate + 4-Hydroxybenzoate <=> 4-Hydroxy-3-polyprenylbenzoate + Diphosphate (R05000, EC 2.5.1.39). Catalysed by 4-hydroxybenzoate polyprenyltransferase: ubiA (HM1_1946).
- 2-Methoxy-6-all-trans-polyprenyl-1,4-benzoquinol => 5-Methoxy-2-methyl-3-(all-trans-polyprenyl)benzene-1,4-diol. S-Adenosyl-L-methionine + 2-Methoxy-6-all-trans-polyprenyl-1,4-benzoquinol <=> S-Adenosyl-L-homocysteine + 5-Methoxy-2-methyl-3-(all-trans-polyprenyl)benzene-1,4-diol (R09737, EC 2.1.1.201). Catalysed by demethylmenaquinone methyltransferase / 2-methoxy-6-polyprenyl-1,4-benzoquinol methylase: ubiE (HM1_1944).
- Demethylmenaquinol => Menaquinol. Demethylmenaquinol + S-Adenosyl-L-methionine <=> Menaquinol + S-Adenosyl-L-homocysteine (R09736, EC 2.1.1.163). Catalysed by demethylmenaquinone methyltransferase / 2-methoxy-6-polyprenyl-1,4-benzoquinol methylase: ubiE.
- 4-Hydroxy-3-polyprenylbenzoate => 2-Polyprenylphenol. 2-Polyprenylphenol + CO2 <=> 4-Hydroxy-3-polyprenylbenzoate (R04985, EC 4.1.1.98). Catalysed by 4-hydroxy-3-polyprenylbenzoate decarboxylase: ubiX (HM1_1945); flavin prenyltransferase: ubiX (HM1_2049).
- 2-Polyprenyl-6-methoxy-1,4-benzoquinone + S-Adenosyl-L-methionine <=> 2-Polyprenyl-3-methyl-6-methoxy-1,4-benzoquinone + S-Adenosyl-L-homocysteine (R08774). Catalysed by demethylmenaquinone methyltransferase / 2-methoxy-6-polyprenyl-1,4-benzoquinol methylase: ubiE.

This pathway is Ubiquinone and other terpenoid-quinone biosynthesis - Heliomicrobium modesticaldum.
KEGG pathway hmo00130
Class: Metabolism > Metabolism of cofactors and vitamins
